A KEGG organism pathway
Organism: Novosphingobium aeonii I1 (Prokaryotes > Bacteria > Alphaproteobacteria > Sphingomonadales)
Genes are placed on KEGG's reference pathway by orthology. The organism may not use every step.
Only part of this genome's gene assignments is listed here.

[Reactions]
  3-Phospho-D-glycerate <=> 2-Phospho-D-glycerate. 2-Phospho-D-glycerate <=> 3-Phospho-D-glycerate (R01518, EC 5.4.2.11). Catalysed by 2,3-bisphosphoglycerate-dependent phosphoglycerate mutase: gpmA (ACLIMP_03440).
  Phosphoenolpyruvate => Pyruvate. ATP + Pyruvate <=> ADP + Phosphoenolpyruvate (R00200, EC 2.7.1.40). Catalysed by pyruvate kinase: pyk (ACLIMP_02010).
  Enzyme N6-(dihydrolipoyl)lysine <=> Enzyme N6-(lipoyl)lysine. Enzyme N6-(dihydrolipoyl)lysine + NAD+ <=> Enzyme N6-(lipoyl)lysine + NADH + H+ (R07618, EC 1.8.1.4). Catalysed by dihydrolipoyl dehydrogenase: lpdA (ACLIMP_11135), lpdA (ACLIMP_14590).

The pathway described above: Glycolysis / Gluconeogenesis - Novosphingobium aeonii I1
KEGG pathway naeo00010
Class: Metabolism > Carbohydrate metabolism
